A KEGG organism pathway
Organism: Desulfobaculum bizertense (Prokaryotes > Bacteria > Thermodesulfobacteriota > Desulfobaculum)
Genes are placed on KEGG's reference pathway by orthology. The organism may not use every step.

Reaction sequence 1 (genes listed for only part of it)
Step 1: Tetrahydrofolate <=> 5,10-Methylenetetrahydrofolate. 5,10-Methylenetetrahydrofolate + Glycine + H2O <=> Tetrahydrofolate + L-Serine (R00945, EC 2.1.2.1). Catalysed by glycine hydroxymethyltransferase: LWC08_13255, LWC08_13405.
Step 2: 5,10-Methylenetetrahydrofolate <=> 5,10-Methenyltetrahydrofolate. 5,10-Methylenetetrahydrofolate + NADP+ <=> 5,10-Methenyltetrahydrofolate + NADPH (R01220, EC 1.5.1.5). Catalysed by methylenetetrahydrofolate dehydrogenase (NADP+) / methenyltetrahydrofolate cyclohydrolase: folD (LWC08_14410).
Step 3: 5,10-Methenyltetrahydrofolate <=> 10-Formyltetrahydrofolate. 5,10-Methenyltetrahydrofolate + H2O <=> 10-Formyltetrahydrofolate + H+ (R01655, EC 3.5.4.9). Catalysed by methylenetetrahydrofolate dehydrogenase (NADP+) / methenyltetrahydrofolate cyclohydrolase: folD.
Step 4: 10-Formyltetrahydrofolate <=> Tetrahydrofolate. Reaction R00943. No gene is listed for this step.

Further reactions
- 5-Methyltetrahydrofolate <=> Tetrahydrofolate. 5-Methyltetrahydrofolate + L-Homocysteine <=> Tetrahydrofolate + L-Methionine (R00946, EC 2.1.1.13). Catalysed by 5-methyltetrahydrofolate--homocysteine methyltransferase: LWC08_05400; methionine synthase / methylenetetrahydrofolate reductase (NADH): LWC08_00680.
- Tetrahydrofolate <=> 5,10-Methylenetetrahydrofolate. [Protein]-S8-aminomethyldihydrolipoyllysine + Tetrahydrofolate <=> Dihydrolipoylprotein + 5,10-Methylenetetrahydrofolate + Ammonia (R04125, EC 2.1.2.10). Catalysed by glycine cleavage system T protein (aminomethyltransferase): gcvT (LWC08_04415).
- 5,10-Methylenetetrahydrofolate <=> Tetrahydrofolate. 5,10-Methylenetetrahydrofolate + dUMP + NADPH + H+ <=> Tetrahydrofolate + dTMP + NADP+ (R06613, EC 2.1.1.148). Catalysed by thymidylate synthase (FAD): thyX (LWC08_15060), thyX (LWC08_00140).
- 5,10-Methylenetetrahydrofolate => 5-Methyltetrahydrofolate. 5-Methyltetrahydrofolate + NAD+ <=> 5,10-Methylenetetrahydrofolate + NADH + H+ (R07168, EC 1.5.1.54). Catalysed by methylenetetrahydrofolate reductase (NADH): metF (LWC08_00985); methionine synthase / methylenetetrahydrofolate reductase (NADH): LWC08_00680.
- 5,10-Methenyltetrahydrofolate => Folinic acid. Folinic acid <=> 5,10-Methenyltetrahydrofolate + H2O (R02300, EC 2.1.2.10). Catalysed by glycine cleavage system T protein (aminomethyltransferase): gcvT.
- Folinic acid => 5,10-Methenyltetrahydrofolate. ATP + Folinic acid + H+ <=> ADP + Orthophosphate + 5,10-Methenyltetrahydrofolate (R02301, EC 6.3.3.2). Catalysed by 5-formyltetrahydrofolate cyclo-ligase: LWC08_07270.
- 5,10-Methenyltetrahydrofolate => Tetrahydrofolate. 5'-Phosphoribosylglycinamide + 5,10-Methenyltetrahydrofolate + H2O <=> 5'-Phosphoribosyl-N-formylglycinamide + Tetrahydrofolate (R04326, EC 2.1.2.2). Catalysed by phosphoribosylglycinamide formyltransferase 1: purN (LWC08_10445).
- 10-Formyltetrahydrofolate => Tetrahydrofolate. L-Methionyl-tRNA + 10-Formyltetrahydrofolate <=> Tetrahydrofolate + N-Formylmethionyl-tRNA (R03940, EC 2.1.2.9). Catalysed by methionyl-tRNA formyltransferase: fmt (LWC08_12245).
- 10-Formyltetrahydrofolate <=> Tetrahydrofolate. 10-Formyltetrahydrofolate + 5'-Phosphoribosylglycinamide <=> Tetrahydrofolate + 5'-Phosphoribosyl-N-formylglycinamide (R04325, EC 2.1.2.2). Catalysed by phosphoribosylglycinamide formyltransferase 1: purN.
- 10-Formyltetrahydrofolate <=> Tetrahydrofolate. 10-Formyltetrahydrofolate + 1-(5'-Phosphoribosyl)-5-amino-4-imidazolecarboxamide <=> Tetrahydrofolate + 1-(5'-Phosphoribosyl)-5-formamido-4-imidazolecarboxamide (R04560, EC 2.1.2.3). Catalysed by phosphoribosylaminoimidazolecarboxamide formyltransferase / IMP cyclohydrolase: LWC08_11315.

The pathway described above: One carbon pool by folate - Desulfobaculum bizertense
KEGG pathway pbiz00670
Class: Metabolism > Metabolism of cofactors and vitamins

Modules complete in this genome
- Glycine cleavage system (M00621)
